# Redox homeostasis > thiol-based redox regulation > methionine sulfoxide reductase activities > methionine S-enantiomer sulfoxide reductase (MsrA)

Organism: Beta vulgaris subsp. vulgaris
Source: MapMan bin assignment (MapMan store resource 534)

Genes assigned to this bin (4):
- bv_039300_npmx
- bv5_105510_nqjm
- bv6_130010_jyck
- bv7_176970_wgyz

Identifier: 10.4.4.1
Parent bin: Redox homeostasis > thiol-based redox regulation > methionine sulfoxide reductase activities
